Pyridoxal 5'-phosphate salvage in Crucibulum laeve

Class: Cofactor metabolism. Proteins placed by automatic annotation (unreviewed entries).

Other members. Genes: BDQ12DRAFT_601812 (A0A5C3M5R0)
